Starch and sucrose metabolism in Raineyella antarctica LZ 22
Subsystem of EMBL GEMs Raineyella antarctica LZ 22, a genome-scale metabolic model of Raineyella antarctica LZ 22. It holds 3 reactions and 4 genes.
The model file names no subsystems; reactions are grouped by the subsystem or pathway that their identifiers have in BiGG, VMH, KEGG or MetaCyc, so a group may be only a fragment of its pathway.

1. Beta-glucosidase, EC 3.2.1.74
   H2O + Cellobiose => 2 D-Glucose  (cytosol)
   Genes: WP_092611133.1 or WP_092613798.1

2. Alpha glucosidase, EC 3.2.1.20
   H2O + Maltose => 2 D-Glucose  (cytosol)
   Genes: WP_092610956.1

3. Maltose phosphorylase, EC 2.4.1.8
   Maltose + Phosphate => D-Glucose + Beta D Glucose 1 phosphate  (cytosol)
   Genes: WP_092606144.1